Organism: Blautia segnis. Proteins placed by automatic annotation (unreviewed entries).

Sub-pathway: D-glyceraldehyde 3-phosphate and glycerone phosphate from D-glucose
Step 2 of 4: glucose-6-phosphate isomerase (EC 5.3.1.9). Genes: pgi (H8S54_14225, A0A8I0AFM5)
  alpha-D-glucose 6-phosphate = beta-D-fructose 6-phosphate [RHEA:11816]
Step 3 of 4: diphosphate--fructose-6-phosphate 1-phosphotransferase (EC 2.7.1.90). Genes: pfp (H8S54_13190, A0A8I0AHK7), pfp (H8S54_00685, A0A8I0DQL0), pfp (H8S54_05475, A0A8I0DR88)
  beta-D-fructose 6-phosphate + diphosphate = beta-D-fructose 1,6-bisphosphate + phosphate + H(+) [RHEA:13613]
Step 3 of 4: 6-phosphofructokinase (EC 2.7.1.11). Genes: pfkA (H8S54_16270, A0A8I0AF63), pfkA (H8S54_05840, A0A8I0AHW5)
  beta-D-fructose 6-phosphate + ATP = beta-D-fructose 1,6-bisphosphate + ADP + H(+) [RHEA:16109]

Sub-pathway: D-glyceraldehyde 3-phosphate from glycerone phosphate
Step 1 of 1: triose-phosphate isomerase (EC 5.3.1.1). Genes: H8S54_05485 (A0A8I0A9P4), tpiA (H8S54_14845, A0A8I0DSZ4)
  D-glyceraldehyde 3-phosphate = dihydroxyacetone phosphate [RHEA:18585]

Sub-pathway: pyruvate from D-glyceraldehyde 3-phosphate
Step 2 of 5: phosphoglycerate kinase (EC 2.7.2.3). Genes: pgk (H8S54_14850, A0A8I0ABS0)
  (2R)-3-phosphoglycerate + ATP = (2R)-3-phospho-glyceroyl phosphate + ADP [RHEA:14801]
Step 3 of 5: phosphoglycerate mutase (2,3-diphosphoglycerate-dependent) (EC 5.4.2.11); phosphoglycerate mutase (2,3-diphosphoglycerate-independent) (EC 5.4.2.12). Genes: gpmI (H8S54_14820, A0A8I0AL16)
  (2R)-2-phosphoglycerate = (2R)-3-phosphoglycerate [RHEA:15901]
Step 4 of 5: phosphopyruvate hydratase (EC 4.2.1.11). Genes: eno (H8S54_00265, A0A8I0DPD5), eno (H8S54_16710, A0A8I0DQH8)
  (2R)-2-phosphoglycerate = phosphoenolpyruvate + H2O [RHEA:10164]
Step 5 of 5: pyruvate kinase (EC 2.7.1.40). Genes: pyk (H8S54_11215, A0A8I0DRK4)
  pyruvate + ATP = phosphoenolpyruvate + ADP + H(+) [RHEA:18157]

Pathway: glycolysis (carbohydrate degradation) in Blautia segnis.
